Organism: Marchantia polymorpha
Source: MapMan bin assignment (MapMan store resource 538)

Subgroup 1 (1):
mapoly0020s0160

Subgroup 2 (1):
mapoly0034s0106

Subgroup 3 (1):
mapoly0005s0266

COP1-SPA subcomplex (2):
mapoly0100s0059, mapoly0143s0030

MapMan bin: Protein homeostasis > ubiquitin-proteasome system > ubiquitin-fold protein conjugation > Cullin-based ubiquitylation complexes > CUL4-DDB1 E3 ubiquitin ligase complexes > substrate adaptor activities
Identifier: 19.2.2.8.3.4
Parent bin: Protein homeostasis > ubiquitin-proteasome system > ubiquitin-fold protein conjugation > Cullin-based ubiquitylation complexes > CUL4-DDB1 E3 ubiquitin ligase complexes
Child terms with annotated genes: Protein homeostasis > ubiquitin-proteasome system > ubiquitin-fold protein conjugation > Cullin-based ubiquitylation complexes > CUL4-DDB1 E3 ubiquitin ligase complexes > substrate adaptor activities > substrate adaptor (OZS3) (1); Protein homeostasis > ubiquitin-proteasome system > ubiquitin-fold protein conjugation > Cullin-based ubiquitylation complexes > CUL4-DDB1 E3 ubiquitin ligase complexes > substrate adaptor activities > substrate adaptor (ABD1) (1); Protein homeostasis > ubiquitin-proteasome system > ubiquitin-fold protein conjugation > Cullin-based ubiquitylation complexes > CUL4-DDB1 E3 ubiquitin ligase complexes > substrate adaptor activities > substrate adaptor (ASG2) (1); Protein homeostasis > ubiquitin-proteasome system > ubiquitin-fold protein conjugation > Cullin-based ubiquitylation complexes > CUL4-DDB1 E3 ubiquitin ligase complexes > substrate adaptor activities > COP1-SPA substrate adaptor subcomplex (2)
